Corynebacterium segmentosum NCTC934

Carbohydrate-active enzymes of this genome, by CAZy family (locus or protein name [GenBank protein]).
Taxonomy ID: 43990
Lineage: cellular organisms; Bacteria; Bacillati; Actinomycetota; Actinomycetes; Mycobacteriales; Corynebacteriaceae; Corynebacterium
Glycoside Hydrolases (GH) in 9 proteins; GlycosylTransferases (GT) in 23 proteins; Carbohydrate Esterases (CE) in 5 proteins

GH3 (1): NCTC934_02080 (NagZ) [VEH73762.1]
GH13 (1): NCTC934_00551 (TreS) [VEH72287.1]
GH25 (1): NCTC934_00999 (AcM) [VEH72724.1]
GH32 (1): NCTC934_00902 (BfrA) [VEH72628.1]
GH76 (1): NCTC934_02030 [VEH73713.1]
GHnc (4): NCTC934_00688 (RpfA) [VEH72419.1]; NCTC934_00825 (LpqU) [VEH72554.1]; NCTC934_01439 (fragment) [VEH73145.1]; NCTC934_00704 [VEH72435.1]
GT2 (4): NCTC934_02118 (GlfT) [VEH73800.1]; NCTC934_00599 (WbbL) [VEH72335.1]; NCTC934_01189 (Ppm1) [VEH72904.1]; NCTC934_00113 (Glft1) [VEH71862.1]
GT4 (5): NCTC934_01586 (Pimb') [VEH73290.1]; NCTC934_00267 (MshA) [VEH72008.1]; NCTC934_01332 (PimA) [VEH73046.1]; NCTC934_00321 (Pimb_1) [VEH72062.1]; NCTC934_02087 (Pimb_2) [VEH73769.1]
GT20 (1): NCTC934_01926 (OtsA) [VEH73609.1]
GT28 (1): NCTC934_01562 (MurG) [VEH73267.1]
GT39 (1): NCTC934_00766 [VEH72496.1]
GT51 (2): NCTC934_02184 (Pbp1A) [VEH73863.1]; NCTC934_00200 (Pbp1B) [VEH71942.1]
GT53 (1): NCTC934_00105 (EmbC) [VEH71854.1]
GT81 (1): NCTC934_00898 (CrtQ) [VEH72624.1]
GT85 (1): NCTC934_00106 (AftA) [VEH71855.1]
GT87 (3): NCTC934_01582 [VEH73286.1]; NCTC934_02002 (PimE) [VEH73685.1]; NCTC934_01028 [VEH72753.1]
GT89 (1): NCTC934_02115 (AftB) [VEH73797.1]
GT119 (2): NCTC934_01563 (FtsW) [VEH73268.1]; NCTC934_00038 (RodA) [VEH71788.1]
CE1 (1): NCTC934_02114 (CmtB) [VEH73796.1]
CE4 (1): NCTC934_00018 (PdaA) [VEH71769.1]
CE9 (1): NCTC934_00031 (NagA) [VEH71781.1]
CE14 (2): NCTC934_00837 (McA) [VEH72565.1]; NCTC934_00883 (MshB) [VEH72609.1]